# Vesicle trafficking > endocytic trafficking

Organism: Amborella trichopoda
Source: MapMan bin assignment (PLAZA 5.0)

Vesicle trafficking > endocytic trafficking > ESCRT-mediated sorting (34):
ATR0037G030 ATR0057G133 ATR0068G025 ATR0068G114 ATR0222G015 ATR0559G333 ATR0564G174 ATR0584G186 ATR0661G030 ATR0661G158 ATR0661G393 ATR0661G565 ATR0665G642 ATR0693G077 ATR0705G112 ATR0706G129 ATR0723G021 ATR0724G051 ATR0724G092 ATR0749G094 ATR0772G188 ATR0789G029 ATR0789G136 ATR0796G253 ATR0827G188
ATR0829G117 ATR0980G005 ATR1098G075 ATR1101G026 ATR1125G079 ATR1127G038 ATR1149G025 ATR1155G038 ATR1158G038

Vesicle trafficking > endocytic trafficking > Retromer-mediated protein recycling (8):
ATR0564G299, ATR0586G003, ATR0594G055, ATR0691G027, ATR0716G055, ATR0820G210, ATR1098G154, ATR1100G039

Vesicle trafficking > endocytic trafficking > ubiquitylated cargo adaptation (11):
ATR0012G012, ATR0315G082, ATR0602G154, ATR0681G126, ATR0706G159, ATR0730G168, ATR0736G220, ATR0776G024, ATR0829G007, ATR1125G122, ATR1136G162

Vesicle trafficking > endocytic trafficking > endocytic recycling (1):
ATR1128G033

Vesicle trafficking > endocytic trafficking > clathrin-independent machinery (4):
- ATR0618G033
- ATR0618G317
- ATR0681G151
- ATR0681G196

Identifier: 22.4
Parent bin: Vesicle trafficking
Child terms with annotated genes: Vesicle trafficking > endocytic trafficking > ESCRT-mediated sorting (34); Vesicle trafficking > endocytic trafficking > Retromer-mediated protein recycling (8); Vesicle trafficking > endocytic trafficking > ubiquitylated cargo adaptation (11); Vesicle trafficking > endocytic trafficking > endocytic recycling (1); Vesicle trafficking > endocytic trafficking > clathrin-independent machinery (4)
